Organism: Mus musculus (translated from human by orthology)

Regulation collected from pathway and interaction resources:
1. Rnf146 (E3 ubiquitin-protein ligase RNF146) inhibits [this gene product] [SIGNOR; PMID 21478859]
2. Tnks (Poly [ADP-ribose] polymerase tankyrase-1) inhibits [this gene product] [SIGNOR; PMID 21478859]
3. Tnks2 (Poly [ADP-ribose] polymerase tankyrase-2) inhibits [this gene product] [SIGNOR; PMID 21478859]
4. Ar (Androgen receptor) regulates transcription of [this gene product] [HTRIdb; PMID 20610535]
5. E2f4 (Transcription factor E2F4) regulates transcription of [this gene product] [HTRIdb; PMID 17531812]
6. Foxp3 (Forkhead box protein P3) regulates transcription of [this gene product] [HTRIdb; PMID 20554955]
7. Binding partners, no direction known: Bcl6 [InnateDB, IntAct; PMID 25416956, 32814053]; Bex1 [HuRI, IntAct; PMID 25416956, 32296183]; Bex2 [HuRI, IntAct; PMID 25416956, 32296183]; Cinp [HuRI, IntAct; PMID 25416956, 31515488, 32296183]; Ctnna3 [HINT, HuRI; PMID 33961781]; Fhl2 [HuRI, IntAct; PMID 25416956, 32296183]; Gem [HuRI, IntAct; PMID 25416956, 32296183]; Gorasp2 [HINT, HPRD, IntAct, Lit-BM-17; PMID 11739401, 33961781, 35271311, 21988832, 11739402]; Hoxa1 [HuRI, IntAct; PMID 25416956, 32296183]; Iqub [HuRI, IntAct; PMID 25416956, 32296183]; Klhl38 [HuRI, IntAct; PMID 25416956, 32296183]; Lmo1 [HuRI, IntAct; PMID 25416956, 31515488, 32296183]; Prkab2 [HuRI, IntAct; PMID 24722188, 25416956, 31515488, 32296183]; Rab2a [HINT, HPRD, HuRI, IntAct; PMID 11739401, 25416956, 31515488, 32296183]; Rab2b [HuRI, IntAct; PMID 25416956, 32296183]; Rab39a [HuRI, IntAct; PMID 25416956, 32296183]; Scnm1 [HuRI, IntAct; PMID 25416956, 32296183]; Smad3 [HINT, HuRI, IntAct; PMID 25910212, 25416956, 32296183]; Tbc1d7 [HuRI, IntAct; PMID 25416956, 32296183]; Zbtb24 [HuRI, IntAct; PMID 25416956, 31515488, 32296183]; Zgpat [HINT, IntAct; PMID 26871637, 25416956]; Znf410 [HuRI, IntAct; PMID 20211142, 25416956]

Target: Blzf1
Identifier: Q8R2X8
Protein name: Golgin-45